MapMan bin: External stimuli response
Species: Ostreococcus lucimarinus
Database: MapMan bin assignment (Mercator4 X4, Ensembl Plants 39)
Identifier: 26
Child terms with annotated genes: External stimuli response > light (2); External stimuli response > gravity (1); External stimuli response > temperature (21); External stimuli response > drought (1); External stimuli response > salinity (1); External stimuli response > biotic stress (6)

External stimuli response > light (2):
- OSTLU_29020 (predicted protein)
- OSTLU_40751 (hypothetical protein)

External stimuli response > gravity (1):
- OSTLU_3910 (predicted protein)

External stimuli response > temperature (21):
- Bip (Luminal binding protein precursor, probable)
- CLPB1 (chaperone, Hsp100 family, ClpB-type)
- CLPB2 (chaperone, Hsp100 family, ClpB-type)
- CLPC1 (chaperone, Hsp100 family, ClpC-type)
- CPN10 (co-chaperonin 10, mitochondrial)
- CPN20 (co-chaperonin 20, chloroplastic)
- CPN60A (chaperonin 60 alpha chain, chloroplast)
- CPN60B (chaperonin 60 beta chain, chloroplast)
- CPN60C (chaperonin 60, mitochondrial)
- HSP70A (Heat Shock Protein 70, cytosolic)
- HSP70B (Heat Shock Protein 70, chloroplast)
- HSP70D (Heat Shock Protein 70)
- HSP70F (Heat Shock Protein 70, ER lumen)
- HSP90A (Heat Shock Protein 90, cytosolic)
- HSP90B (Heat Shock Protein 90, endoplasmic reticulum)
- HSP90C (Heat Shock Protein 90)
- HSP90D (TRAP1, Heat Shock Protein 90)
- OSTLU_32237 (hypothetical protein)
- OSTLU_38754 (hypothetical protein)
- OSTLU_8480 (hypothetical protein)
- OSTLU_9256 (hypothetical protein)

External stimuli response > drought (1):
- OSTLU_34972 (predicted protein)

External stimuli response > salinity (1):
OSTLU_29184

External stimuli response > biotic stress (6):
OSTLU_32853, OSTLU_43254, OSTLU_43276, OSTLU_43397, OSTLU_4906, OSTLU_50937
